MapMan bin: Protein biosynthesis > ribosome biogenesis > large ribosomal subunit (LSU) > LSU processome > pre-60S ribosomal subunit nuclear assembly > assembly factor (SMO4)
Species: Lupinus albus
Database: MapMan bin assignment (PLAZA 5.0)
Identifier: 17.1.2.2.1.8
Parent bin: Protein biosynthesis > ribosome biogenesis > large ribosomal subunit (LSU) > LSU processome > pre-60S ribosomal subunit nuclear assembly

Genes assigned to this bin (1):
- Lalb_Chr17g0336941
